Tetrahydrofolate interconversion in Suillus luteus UH-Slu-Lm8-n1

Class: One-carbon metabolism. Proteins placed by automatic annotation (unreviewed entries).

Member: glycine hydroxymethyltransferase (EC 2.1.2.1). Genes: CY34DRAFT_805779 (A0A0D0BED7)
  (6R)-5,10-methylene-5,6,7,8-tetrahydrofolate + glycine + H2O = (6S)-5,6,7,8-tetrahydrofolate + L-serine [RHEA:15481]
Member: formate--tetrahydrofolate ligase (EC 6.3.4.3). Genes: CY34DRAFT_799743 (A0A0D0AZB5)
  (6S)-5,6,7,8-tetrahydrofolate + formate + ATP = (6R)-10-formyltetrahydrofolate + ADP + phosphate [RHEA:20221]
Other members. Genes: CY34DRAFT_20882 (A0A0D0B2J5), CY34DRAFT_802528 (A0A0D0BEJ8)
